Organism: Methylocystis parvus. Proteins placed by automatic annotation (unreviewed entries).

Other members. Genes: F7D14_17480 (A0A6B8M8K0)

Pathway: purine nucleoside salvage (purine metabolism) in Methylocystis parvus.
